Organism: Alectura lathami. Proteins placed by automatic annotation (unreviewed entries).

Member: diphthine--ammonia ligase (EC 6.3.1.14). Genes: Dph6 (ALELAT_R14745, A0A7L0WNT3)
  diphthine-[translation elongation factor 2] + NH4(+) + ATP = diphthamide-[translation elongation factor 2] + AMP + diphosphate + H(+) [RHEA:19753]
Member: 2-(3-amino-3-carboxypropyl)histidine synthase (EC 2.5.1.108). Genes: Dph1 (ALELAT_R05732, A0A7L0W478)
  L-histidyl-[translation elongation factor 2] + S-adenosyl-L-methionine = 2-[(3S)-amino-3-carboxypropyl]-L-histidyl-[translation elongation factor 2] + S-methyl-5'-thioadenosine + H(+) [RHEA:36783]
Member: diphthine methyl ester synthase (EC 2.1.1.314). Genes: Dph5 (ALELAT_R13744, A0A7L0W3Z1)
  2-[(3S)-amino-3-carboxypropyl]-L-histidyl-[translation elongation factor 2] + 4 S-adenosyl-L-methionine = diphthine methyl ester-[translation elongation factor 2] + 4 S-adenosyl-L-homocysteine + 3 H(+) [RHEA:42652]
Other members. Genes: Dph2 (ALELAT_R10602, A0A7L0WIQ8)

Pathway: peptidyl-diphthamide biosynthesis (protein modification) in Alectura lathami.
